# 6-phosphofructokinase, liver type (ATP-dependent 6-phosphofructokinase, liver type, PFKL, UniProt A1A4J1)

Organism: Bos taurus
EC: 2.7.1.11
Copies in the complex: 4

## Function
Catalyzes the phosphorylation of D-fructose 6-phosphate to fructose 1,6-bisphosphate by ATP, the first committing step of glycolysis (By similarity). Negatively regulates the phagocyte oxidative burst in response to bacterial infection by controlling cellular NADPH biosynthesis and NADPH oxidase-derived reactive oxygen species. Upon macrophage activation, drives the metabolic switch toward glycolysis, thus preventing glucose turnover that produces NADPH via pentose phosphate pathway (By similarity).

## Reactions catalysed
Fructose 6-phosphate + Adenosine triphosphate => Fructose 1,6-bisphosphate + Adenosine diphosphate